Organism: Xenorhabdus koppenhoeferi. Proteins placed by automatic annotation (unreviewed entries).

Sub-pathway: XMP from IMP
Step 1 of 1: IMP dehydrogenase (EC 1.1.1.205). Genes: guaB (SAMN05421784_11762, A0A1I7I1K8)
  IMP + NAD(+) + H2O = XMP + NADH + H(+) [RHEA:11708]

Pathway: XMP biosynthesis via de novo pathway (purine metabolism) in Xenorhabdus koppenhoeferi.
